5-phospho-alpha-D-ribose 1-diphosphate biosynthesis in Novosphingobium nitrogenifigens DSM 19370

Class: Metabolic intermediate biosynthesis. Proteins placed by automatic annotation (unreviewed entries).

Sub-pathway: 5-phospho-alpha-D-ribose 1-diphosphate from D-ribose 5-phosphate (route I)
Step 1 of 1: ribose-phosphate diphosphokinase (EC 2.7.6.1). Genes: prs (Y88_2326, F1Z6A5)
  D-ribose 5-phosphate + ATP = 5-phospho-alpha-D-ribose 1-diphosphate + AMP + H(+) [RHEA:15609]
